AGORA2 Enterococcus flavescens ERR2221403: Peptide metabolism
Organism: Enterococcus flavescens ERR2221403
18 reactions and 4 genes.

reaction | equation | compartment | EC | gene rule | PMID
ALAASP1c: Hydrolysis of L-alanyl-L-aspartate | L-alanyl-L-aspartate + Water <-> L-alanine + L-aspartate | cytosol | 3.4.11.23 | (ERR2221403.contigs.RAST.CDS.3445 or ERR2221403.contigs.RAST.CDS.1575) or ERR2221403.contigs.RAST.CDS.2554 or ERR2221403.contigs.RAST.CDS.890 | -
ALAGLN1c: Hydrolysis of L-alanyl-L-glutamine | L-alanyl-L-glutamine + Water <-> L-alanine + L-glutamine | cytosol | 3.4.11.23 | (ERR2221403.contigs.RAST.CDS.3445 or ERR2221403.contigs.RAST.CDS.1575) or ERR2221403.contigs.RAST.CDS.2554 or ERR2221403.contigs.RAST.CDS.890 | -
ALAGLU1c: Hydrolysis of L-alanyl-L-glutamate | L-alanyl-L-glutamate + Water <-> L-alanine + L-glutamate | cytosol | 3.4.11.23 | (ERR2221403.contigs.RAST.CDS.3445 or ERR2221403.contigs.RAST.CDS.1575) or ERR2221403.contigs.RAST.CDS.2554 or ERR2221403.contigs.RAST.CDS.890 | -
ALAGLY1c: Hydrolysis of L-alanylglycine | L-alanylglycine + Water <-> L-alanine + Glycine | cytosol | 3.4.11.23 | (ERR2221403.contigs.RAST.CDS.1575 or ERR2221403.contigs.RAST.CDS.3445) or ERR2221403.contigs.RAST.CDS.2554 or ERR2221403.contigs.RAST.CDS.890 | -
ALAHIS1c: Hydrolysis of L-alanyl-L-histidine | L-alanyl-L-histidine + Water <-> L-alanine + L-histidine | cytosol | 3.4.11.23 | (ERR2221403.contigs.RAST.CDS.1575 or ERR2221403.contigs.RAST.CDS.3445) or ERR2221403.contigs.RAST.CDS.2554 or ERR2221403.contigs.RAST.CDS.890 | -
ALALEU1c: Hydrolysis of L-alanyl-L-leucine | L-alanyl-L-leucine + Water <-> L-alanine + L-leucine | cytosol | 3.4.11.23 | (ERR2221403.contigs.RAST.CDS.3445 or ERR2221403.contigs.RAST.CDS.1575) or ERR2221403.contigs.RAST.CDS.2554 or ERR2221403.contigs.RAST.CDS.890 | -
ALATHR1c: Hydrolysis of L-alanyl-L-threonine | L-alanyl-L-threonine + Water <-> L-alanine + L-threonine | cytosol | 3.4.11.23 | (ERR2221403.contigs.RAST.CDS.3445 or ERR2221403.contigs.RAST.CDS.1575) or ERR2221403.contigs.RAST.CDS.2554 or ERR2221403.contigs.RAST.CDS.890 | -
METALA1c: Hydrolysis of L-methionyl-L-alanine | Water + L-methionyl-L-alanine <-> L-alanine + L-methionine | cytosol | 3.4.11.23 | (ERR2221403.contigs.RAST.CDS.1575 or ERR2221403.contigs.RAST.CDS.3445) or ERR2221403.contigs.RAST.CDS.2554 or ERR2221403.contigs.RAST.CDS.890 | -
GLYMET1c: Hydrolysis of Glycyl-L-methionine | Glycyl-L-methionine + Water <-> Glycine + L-methionine | cytosol | 3.4.11.23 | (ERR2221403.contigs.RAST.CDS.3445 or ERR2221403.contigs.RAST.CDS.1575) or ERR2221403.contigs.RAST.CDS.2554 or ERR2221403.contigs.RAST.CDS.890 | -
GLYASN1c: Hydrolysis of Glycyl-L-asparagine | Glycyl-L-asparagine + Water <-> L-asparagine + Glycine | cytosol | 3.4.11.23 | (ERR2221403.contigs.RAST.CDS.1575 or ERR2221403.contigs.RAST.CDS.3445) or ERR2221403.contigs.RAST.CDS.2554 or ERR2221403.contigs.RAST.CDS.890 | -
GLYASP1c: Hydrolysis of Glycyl-L-aspartate | Glycyl-L-aspartate + Water <-> L-aspartate + Glycine | cytosol | 3.4.11.23 | (ERR2221403.contigs.RAST.CDS.1575 or ERR2221403.contigs.RAST.CDS.3445) or ERR2221403.contigs.RAST.CDS.2554 or ERR2221403.contigs.RAST.CDS.890 | -
GLYGLN1c: Hydrolysis of Glycyl-L-glutamine | Glycyl-L-glutamine + Water <-> L-glutamine + Glycine | cytosol | 3.4.11.23 | (ERR2221403.contigs.RAST.CDS.3445 or ERR2221403.contigs.RAST.CDS.1575) or ERR2221403.contigs.RAST.CDS.2554 or ERR2221403.contigs.RAST.CDS.890 | -
GLYGLU1c: Hydrolysis of Glycyl-L-glutamate | Glycyl-L-glutamate + Water <-> L-glutamate + Glycine | cytosol | 3.4.11.23 | (ERR2221403.contigs.RAST.CDS.3445 or ERR2221403.contigs.RAST.CDS.1575) or ERR2221403.contigs.RAST.CDS.2554 or ERR2221403.contigs.RAST.CDS.890 | -
GLYLEUHYDROc: Hydrolysis of Glycylleucine | Glycylleucine + Water <-> Glycine + L-leucine | cytosol | 3.4.11.2 | (ERR2221403.contigs.RAST.CDS.3445 or ERR2221403.contigs.RAST.CDS.1575) or ERR2221403.contigs.RAST.CDS.2554 or ERR2221403.contigs.RAST.CDS.890 | -
GLYPHEHYc: Hydrolysis of Glycylphenylalanine | Glycylphenylalanine + Water <-> Glycine + L-phenylalanine | cytosol | 3.4.11.2 | (ERR2221403.contigs.RAST.CDS.1575 or ERR2221403.contigs.RAST.CDS.3445) or ERR2221403.contigs.RAST.CDS.2554 or ERR2221403.contigs.RAST.CDS.890 | -
GLYPROPRO1c: Hydrolysis of Prolylglycine | Glycylproline + Water <-> Glycine + L-proline | cytosol | 3.4.13.18 | (ERR2221403.contigs.RAST.CDS.1575 or ERR2221403.contigs.RAST.CDS.3445) or ERR2221403.contigs.RAST.CDS.2554 or ERR2221403.contigs.RAST.CDS.890 | -
GLYTYR1c: Hydrolysis of Glycyl-L-tyrosine | Glycyl-L-tyrosine + Water <-> Glycine + L-tyrosine | cytosol | 3.4.11.23 | (ERR2221403.contigs.RAST.CDS.1575 or ERR2221403.contigs.RAST.CDS.3445) or ERR2221403.contigs.RAST.CDS.2554 or ERR2221403.contigs.RAST.CDS.890 | -
AMPTASEGC: Gly-Cys aminopeptidase | Gly-Cys + Water -> L-cysteine + Glycine | cytosol | - | (ERR2221403.contigs.RAST.CDS.1575 or ERR2221403.contigs.RAST.CDS.3445) or ERR2221403.contigs.RAST.CDS.2554 or ERR2221403.contigs.RAST.CDS.890 | -

Genes: ERR2221403.contigs.RAST.CDS.3445, ERR2221403.contigs.RAST.CDS.1575, ERR2221403.contigs.RAST.CDS.2554, ERR2221403.contigs.RAST.CDS.890